Propanoyl-CoA degradation in Mycolicibacterium gilvum Spyr1

Class: Metabolic intermediate metabolism. Proteins placed by automatic annotation (unreviewed entries).

Sub-pathway: succinyl-CoA from propanoyl-CoA
Step 3 of 3: methylmalonyl-CoA mutase (EC 5.4.99.2). Genes: Mspyr1_29940 (E6TBG5)
  (R)-methylmalonyl-CoA = succinyl-CoA [RHEA:22888]
